Pycard
Organism: Mus musculus (translated from human by orthology)
Evidence: text mining, prediction, high-throughput screens or automatic expansion of pathway diagrams; not curated as such by hand
Identifier: Q9EPB4
Protein name: Apoptosis-associated speck-like protein containing a CARD

Text-mined or predicted regulation:
- Gabpa (GA-binding protein alpha chain) induces transcription of Pycard [ExTRI; PMID 19324871]
- Myod1 (Myoblast determination protein 1) induces transcription of Pycard [ExTRI; PMID 20053773]
- Pax6 (Paired box protein Pax-6) induces transcription of Pycard [ExTRI; PMID 20053773]
- Transcription factors without a cited paper, each regulates transcription of Pycard: Bcl3 [ENCODE-proximal]; E2f4, Hnf4a [PAZAR, DoRothEA confidence D]
- Phosphorylation at Tyr144 by Ptk2b [RLIMS-P; PMID 27796369]